Peptidoglycan biosynthesis in Emticicia oligotrophica DSM 17448
Subsystem of KBase model GCF_000263195.1, a genome-scale metabolic model of Emticicia oligotrophica DSM 17448. It holds 5 reactions and 3 genes.
The model file names no subsystems; reactions are grouped by the subsystem or pathway that their identifiers have in BiGG, VMH, KEGG or MetaCyc, so a group may be only a fragment of its pathway.

- H2O + Bactoprenyl diphosphate → Phosphate + 2 H+ + Undecaprenylphosphate in the cytosol. Undecaprenyl-diphosphate phosphohydrolase (EC 3.6.1.27), encoded by EMTOL_RS18130.
- Undecaprenylphosphate + UDPMurAc(oyl-L-Ala-D-gamma-Glu-L-Lys-D-Ala-D-Ala) ⇌ UMP + MurAc(oyl-L-Ala-D-gamma-Glu-L-Lys-D-Ala-D-Ala)-diphospho- undecaprenol in the cytosol. UDPMurAc(oyl-L-Ala-D-gamma-Glu-L-Lys-D-Ala-D-Ala):undecaprenyl-phosphate phospho-N-acetylmuramoyl-pentapeptide-transferase (EC 2.7.8.13), encoded by EMTOL_RS10770.
- Undecaprenylphosphate + UDP-N-acetylmuramoyl-L-alanyl-D-glutamyl-6-carboxy-L-lysyl-D-alanyl- D-alanine ⇌ UMP + Undecaprenyl-diphospho-N-acetylmuramoyl-L-alanyl-D-glutamyl-meso-2-6-diaminopimeloyl-D-alanyl-D-alanine in the cytosol. UDP-N-acetylmuramoyl-L-alanyl-gamma-D-glutamyl-meso-2,6-diaminopimeloyl-D-alanyl-D-alanine:undecaprenyl-phosphate phospho-N-acetylmuramoyl-pentapeptide-transferase (EC 2.7.8.13), encoded by EMTOL_RS10770.
- UDP-N-acetylglucosamine + Undecaprenyl-diphospho-N-acetylmuramoyl-L-alanyl-D-glutamyl-meso-2-6-diaminopimeloyl-D-alanyl-D-alanine ⇌ UDP + Undecaprenyl-diphospho-N-acetylmuramoyl--N-acetylglucosamine-L-ala-D-glu-meso-2-6-diaminopimeloyl-D-ala-D-ala in the cytosol. UDP-N-acetyl-D-glucosamine:undecaprenyl-diphospho-N-acetylmuramoyl-L-alanyl-gamma-D-glutamyl-meso-2,6-diaminopimeloyl-D-alanyl-D-alanine 4-beta-N-acetylglucosaminlytransferase (EC 2.4.1.227), encoded by EMTOL_RS07535.
- UDP-N-acetylglucosamine + MurAc(oyl-L-Ala-D-gamma-Glu-L-Lys-D-Ala-D-Ala)-diphospho- undecaprenol ⇌ UDP + Undecaprenyl-diphospho-N-acetylmuramoyl-(N-acetylglucosamine)-L-alanyl-gamma-D-glutamyl-L-lysyl-D-alanyl-D-alanine in the cytosol. UDP-N-acetyl-D-glucosamine:N-acetyl-alpha-D-muramyl(oyl-L-Ala-gamma-D-Glu-L-Lys-D-Ala-D-Ala)-diphosphoundecaprenol 4-beta-N-acetylglucosaminlytransferase (EC 2.4.1.227), encoded by EMTOL_RS07535.

Genes: EMTOL_RS07535, EMTOL_RS10770, EMTOL_RS18130